A KEGG organism pathway
Organism: Chlamydia muridarum Nigg (Prokaryotes > Bacteria > Chlamydiota > Chlamydia)
Projected from a reference pathway through KEGG orthologs, so not all of it need apply to this organism.

Reaction sequence 1 (genes listed for only part of it)
1) Malonyl-[acyl-carrier protein] => Malonyl-[acp] methyl ester. Reaction R09543. No gene is listed for this step.
2) Malonyl-[acp] methyl ester => 3-Ketoglutaryl-[acp] methyl ester. Malonyl-[acp] methyl ester + Malonyl-[acyl-carrier protein] <=> 3-Ketoglutaryl-[acp] methyl ester + CO2 + Acyl-carrier protein (R10115, EC 2.3.1.179). Catalysed by 3-oxoacyl-[acyl-carrier-protein] synthase II: fabF (TC_0151).
3) 3-Ketoglutaryl-[acp] methyl ester => 3-Hydroxyglutaryl-[acp] methyl ester. 3-Ketoglutaryl-[acp] methyl ester + NADPH + H+ <=> 3-Hydroxyglutaryl-[acp] methyl ester + NADP+ (R10116, EC 1.1.1.100). Catalysed by 3-oxoacyl-[acyl-carrier protein] reductase: fabG (TC_0508).
4) 3-Hydroxyglutaryl-[acp] methyl ester => Enoylglutaryl-[acp] methyl ester. 3-Hydroxyglutaryl-[acp] methyl ester <=> Enoylglutaryl-[acp] methyl ester + H2O (R10117, EC 4.2.1.59). Catalysed by 3-hydroxyacyl-[acyl-carrier-protein] dehydratase: fabZ (TC_0819).
5) Enoylglutaryl-[acp] methyl ester => Glutaryl-[acp] methyl ester. Enoylglutaryl-[acp] methyl ester + NADPH + H+ <=> Glutaryl-[acp] methyl ester + NADP+ (R10118, EC 1.3.1.10). Catalysed by enoyl-[acyl-carrier protein] reductase I: fabI (TC_0380).
6) Glutaryl-[acp] methyl ester => 3-Ketopimeloyl-[acp] methyl ester. Glutaryl-[acp] methyl ester + Malonyl-[acyl-carrier protein] <=> 3-Ketopimeloyl-[acp] methyl ester + CO2 + Acyl-carrier protein (R10119, EC 2.3.1.179). Catalysed by 3-oxoacyl-[acyl-carrier-protein] synthase II: fabF.
7) 3-Ketopimeloyl-[acp] methyl ester => 3-Hydroxypimeloyl-[acp] methyl ester. 3-Ketopimeloyl-[acp] methyl ester + NADPH + H+ <=> 3-Hydroxypimeloyl-[acp] methyl ester + NADP+ (R10120, EC 1.1.1.100). Catalysed by 3-oxoacyl-[acyl-carrier protein] reductase: fabG.
8) 3-Hydroxypimeloyl-[acp] methyl ester => Enoylpimeloyl-[acp] methyl ester. 3-Hydroxypimeloyl-[acp] methyl ester <=> Enoylpimeloyl-[acp] methyl ester + H2O (R10121, EC 4.2.1.59). Catalysed by 3-hydroxyacyl-[acyl-carrier-protein] dehydratase: fabZ.
9) Enoylpimeloyl-[acp] methyl ester => Pimeloyl-[acyl-carrier protein] methyl ester. Enoylpimeloyl-[acp] methyl ester + NADPH + H+ <=> Pimeloyl-[acyl-carrier protein] methyl ester + NADP+ (R10122, EC 1.3.1.10). Catalysed by enoyl-[acyl-carrier protein] reductase I: fabI.
10) Pimeloyl-[acyl-carrier protein] methyl ester => Pimeloyl-[acyl-carrier protein]. Reaction R09725. No gene is listed for this step.

Further reactions
- Pimeloyl-[acyl-carrier protein] => 8-Amino-7-oxononanoate. Pimeloyl-[acyl-carrier protein] + L-Alanine <=> 8-Amino-7-oxononanoate + Acyl-carrier protein + CO2 (R10124, EC 2.3.1.47). Catalysed by 8-amino-7-oxononanoate synthase: TC_0158.
- Pimeloyl-CoA => 8-Amino-7-oxononanoate. Pimeloyl-CoA + L-Alanine <=> 8-Amino-7-oxononanoate + CoA + CO2 (R03210, EC 2.3.1.47). Catalysed by 8-amino-7-oxononanoate synthase: TC_0158.
- Biotin => Biotinyl-5'-AMP. ATP + Biotin <=> Diphosphate + Biotinyl-5'-AMP (R01074, EC 6.3.4.15). Catalysed by BirA family transcriptional regulator, biotin operon repressor / biotin---[acetyl-CoA-carboxylase] ligase: TC_0098.
- Biotinyl-5'-AMP => Holo-[carboxylase]. Biotinyl-5'-AMP + Apo-[carboxylase] <=> AMP + Holo-[carboxylase] (R05145, EC 6.3.4.15). Catalysed by BirA family transcriptional regulator, biotin operon repressor / biotin---[acetyl-CoA-carboxylase] ligase: TC_0098.

This pathway is Biotin metabolism - Chlamydia muridarum Nigg.
KEGG pathway cmu00780
Class: Metabolism > Metabolism of cofactors and vitamins
